Protein biosynthesis > ribosome biogenesis > small ribosomal subunit (SSU) > SSU proteome > component uS11
Marchantia polymorpha, MapMan bin assignment (MapMan store resource 538)

Identifier: 17.1.3.1.15
Parent bin: Protein biosynthesis > ribosome biogenesis > small ribosomal subunit (SSU) > SSU proteome

Genes assigned to this bin (2):
- mapoly0008s0132
- mapoly0012s0116
